Photosynthesis > photophosphorylation > chlororespiration > NADH dehydrogenase-like (NDH) complex
Oryza sativa Kitaake, MapMan bin assignment (PLAZA 5.0)

Identifier: 1.1.8.1
Parent bin: Photosynthesis > photophosphorylation > chlororespiration
Child terms with annotated genes: Photosynthesis > photophosphorylation > chlororespiration > NADH dehydrogenase-like (NDH) complex > membrane subcomplex M (19); Photosynthesis > photophosphorylation > chlororespiration > NADH dehydrogenase-like (NDH) complex > subcomplex A (18); Photosynthesis > photophosphorylation > chlororespiration > NADH dehydrogenase-like (NDH) complex > subcomplex B (5); Photosynthesis > photophosphorylation > chlororespiration > NADH dehydrogenase-like (NDH) complex > lumen subcomplex L (5); Photosynthesis > photophosphorylation > chlororespiration > NADH dehydrogenase-like (NDH) complex > electron donor-binding subcomplex E (4); Photosynthesis > photophosphorylation > chlororespiration > NADH dehydrogenase-like (NDH) complex > assembly and maintenance (17)

Photosynthesis > photophosphorylation > chlororespiration > NADH dehydrogenase-like (NDH) complex > membrane subcomplex M (19):
- OsKitaake01g358400
- OsKitaake07g110700
- OsKitaake10g165835
- OsKitaake10g165811
- OsKitaake02g154300
- OsKitaake06g252800
- OsKitaake10g165829
- OsKitaake02g153300
- OsKitaake10g165816
- OsKitaake10g165832
- OsKitaake10g165812
- OsKitaake06g253000
- OsKitaake07g110800
- OsKitaake02g148901
- OsKitaake02g154400
- OsKitaake12g099700
- OsKitaake10g165830
- OsKitaake07g111000
- OsKitaake04g072050

Photosynthesis > photophosphorylation > chlororespiration > NADH dehydrogenase-like (NDH) complex > subcomplex A (18):
- OsKitaake01g066188
- OsKitaake01g066196
- OsKitaake01g358500
- OsKitaake01g358600
- OsKitaake01g424100
- OsKitaake01g480200
- OsKitaake02g154500
- OsKitaake02g154800
- OsKitaake04g164800
- OsKitaake04g210100
- OsKitaake05g125600
- OsKitaake10g067695
- OsKitaake10g067780
- OsKitaake10g165808
- OsKitaake10g165810
- OsKitaake10g165828
- OsKitaake12g099600
- OsKitaake12g100900

Photosynthesis > photophosphorylation > chlororespiration > NADH dehydrogenase-like (NDH) complex > subcomplex B (5):
- OsKitaake07g145200
- OsKitaake02g330800
- OsKitaake08g098200
- OsKitaake01g457600
- OsKitaake03g045700

Photosynthesis > photophosphorylation > chlororespiration > NADH dehydrogenase-like (NDH) complex > lumen subcomplex L (5):
- OsKitaake03g131900
- OsKitaake02g220300
- OsKitaake05g002200
- OsKitaake02g335800
- OsKitaake07g003300

Photosynthesis > photophosphorylation > chlororespiration > NADH dehydrogenase-like (NDH) complex > electron donor-binding subcomplex E (4):
OsKitaake07g062800 OsKitaake07g224200 OsKitaake11g074200 OsKitaake12g135700

Photosynthesis > photophosphorylation > chlororespiration > NADH dehydrogenase-like (NDH) complex > assembly and maintenance (17):
OsKitaake06g008100, OsKitaake04g277200, OsKitaake09g200300, OsKitaake07g043100, OsKitaake04g200200, OsKitaake12g094600, OsKitaake02g055800, OsKitaake03g015900, OsKitaake09g044600, OsKitaake04g142900, OsKitaake01g277500, OsKitaake03g423100, OsKitaake03g338200, OsKitaake08g045800, OsKitaake01g335700, OsKitaake03g014801, OsKitaake02g002700
